Organism: Oryza sativa ssp. japonica
Source: MapMan bin assignment (PLAZA 5.0)

Genes assigned to this bin (2):
- LOC4338404 (probable receptor-like protein kinase At1g80640)
- LOC9268640 (probable receptor-like protein kinase At1g80640)

MapMan bin: Protein modification > phosphorylation > TKL protein kinase superfamily > receptor-like protein kinase (RLCK-X)
Identifier: 18.4.1.40
Parent bin: Protein modification > phosphorylation > TKL protein kinase superfamily
